Organism: Mus musculus (translated from human by orthology)
Modification: phosphorylation
Evidence: text mining, prediction, high-throughput screens or automatic expansion of pathway diagrams; not curated as such by hand; the effect may be indirect

Proteins and sites reported downstream:
1. Ptk2: Tyr397 [REACH; PMID 26245992]; Tyr397 [REACH; PMID 26245992]; Tyr428 [REACH; PMID 26245992]; Tyr428 [REACH; PMID 26245992]

Upstream protein: Ube2s
Protein name: Ubiquitin-conjugating enzyme E2 S